Organism: Galdieria sulphuraria
Source: MapMan bin assignment (Mercator4 X4, Ensembl Plants 39)

1 hydrolase acting on ester bond (15):
Gasu_02220, Gasu_08850, Gasu_14520, Gasu_21730, Gasu_21770, Gasu_22550, Gasu_28050, Gasu_28930, Gasu_30540, Gasu_32740, Gasu_44130, Gasu_44800, Gasu_56940, Gasu_57760, Gasu_58570

2 glycosylase (4):
Gasu_00130 Gasu_04320 Gasu_44550 Gasu_60270

4 hydrolase acting on peptide bond (6):
- Gasu_49440 (L-asparaginase)
- Gasu_23490 (acylaminoacyl-peptidase)
- Gasu_07990 (N4-(beta-N-acetylglucosaminyl)-L-asparaginase)
- Gasu_35920 (X-Pro dipeptidase)
- Gasu_51440 (putative aminopeptidase NPEPL1)
- Gasu_25120 (X-Pro dipeptidase)

5 hydrolase acting on carbon-nitrogen bond, other than peptide bond (3):
Gasu_22570, Gasu_29560, Gasu_48390

6 hydrolase acting on acid anhydride (13):
Gasu_44050 Gasu_44800 Gasu_17780 Gasu_07030 Gasu_02260 Gasu_04800 Gasu_50000 Gasu_33480 Gasu_29190 Gasu_50090 Gasu_30430 Gasu_18530 Gasu_52270

MapMan bin: Enzyme classification > EC_3 hydrolases
Identifier: 50.3
Parent bin: Enzyme classification
Child terms with annotated genes: Enzyme classification > EC_3 hydrolases > EC_3 > 1 hydrolase acting on ester bond (15); Enzyme classification > EC_3 hydrolases > EC_3 > 2 glycosylase (4); Enzyme classification > EC_3 hydrolases > EC_3 > 4 hydrolase acting on peptide bond (peptidase) (6); Enzyme classification > EC_3 hydrolases > EC_3 > 5 hydrolase acting on carbon-nitrogen bond, other than peptide bond (3); Enzyme classification > EC_3 hydrolases > EC_3 > 6 hydrolase acting on acid anhydride (13)
